Organism: Vanilla planifolia
Source: MapMan bin assignment (PLAZA 5.0)

Genes assigned to this bin (3):
- HPP92_010001
- HPP92_010007
- HPP92_015259

MapMan bin: Lipid metabolism > lipid A biosynthesis > lipid-A-disaccharide synthase (LpxB)
Identifier: 5.6.4
Parent bin: Lipid metabolism > lipid A biosynthesis
